A KEGG organism pathway
Organism: Methanogenium organophilum (Prokaryotes > Archaea > Methanobacteriota > Methanogenium)
Derived from the reference map by orthology, which does not show that the pathway is active here.

## Genes
- secY (OU421_03095): preprotein translocase subunit SecY [K03076]
- OU421_01275: preprotein translocase subunit SecD [K03072]
- OU421_01280: protein translocase subunit SecF [K03074]
- OU421_09795: signal recognition particle protein Srp54 [K03106; EC 3.6.5.4]
- ffs (OU421_06910): signal recognition particle sRNA [K01983]
- ftsY (OU421_09800): signal recognition particle-docking protein FtsY [K03110]
- OU421_04280: protein translocase SEC61 complex subunit gamma [K07342]
- OU421_04445: signal recognition particle protein Srp19 [K03105]
- OU421_06490: S26 family signal peptidase [K13280; EC 3.4.21.89]

Name of this pathway: Protein export - Methanogenium organophilum
KEGG pathway mou03060
Class: Genetic Information Processing > Folding, sorting and degradation
